Organism: Zostera marina
Source: MapMan bin assignment (PLAZA 5.0)

Genes assigned to this bin (1):
- Zosma01g34860

MapMan bin: Protein biosynthesis > organelle machinery > plastidial ribosome > plastidial ribosome-associated proteins > ribosome biogenesis factor (CRASS)
Identifier: 17.7.2.3.3
Parent bin: Protein biosynthesis > organelle machinery > plastidial ribosome > plastidial ribosome-associated proteins
